# Glutathione metabolism - Thermosulfidibacter takaii
KEGG pathway ttk00480
Organism: Thermosulfidibacter takaii (Prokaryotes > Bacteria > Thermosulfidibacterota > Thermosulfidibacter)
Genes are placed on KEGG's reference pathway by orthology. The organism may not use every step.
Class: Metabolism > Metabolism of other amino acids

Reactions:
  Cys-Gly => Glycine + L-Cysteine. Cys-Gly + H2O <=> L-Cysteine + Glycine (R00899, EC 3.4.11.1). Catalysed by leucyl aminopeptidase: pepA (TST_0823).
  R-S-Cysteinylglycine => S-Substituted L-cysteine + Glycine. R-S-Cysteinylglycine + H2O <=> S-Substituted L-cysteine + Glycine (R04951, EC 3.4.11.1). Catalysed by leucyl aminopeptidase: pepA.
  NADP+ => NADPH. Isocitrate + NADP+ <=> 2-Oxoglutarate + CO2 + NADPH + H+ (R00267, EC 1.1.1.42). Catalysed by isocitrate dehydrogenase: icd (TST_1257).
  Putrescine => Spermidine. S-Adenosylmethioninamine + Putrescine <=> 5'-Methylthioadenosine + Spermidine (R01920, EC 2.5.1.16). Catalysed by spermidine synthase: speE. (TST_0116).
  Cadaverine => Aminopropylcadaverine. S-Adenosylmethioninamine + Cadaverine <=> 5'-Methylthioadenosine + Aminopropylcadaverine (R08359, EC 2.5.1.16). Catalysed by spermidine synthase: speE..
